Solute transport > primary active transport > VHP PPase family > proton-translocating pyrophosphatase (VHP1)
Avicennia marina, MapMan bin assignment (PLAZA 5.0)

Identifier: 24.1.4.1
Parent bin: Solute transport > primary active transport > VHP PPase family

Genes assigned to this bin (4):
MSTRG.11156, MSTRG.22759, MSTRG.26334, MSTRG.9419
